MapMan bin: Protein biosynthesis > ribosome biogenesis > small ribosomal subunit (SSU) > SSU processome > pre-40S ribosomal subunit nuclear assembly > assembly factor (SWA3/RH36)
Species: Punica granatum
Database: MapMan bin assignment (PLAZA 5.0)
Identifier: 17.1.3.2.1.14
Parent bin: Protein biosynthesis > ribosome biogenesis > small ribosomal subunit (SSU) > SSU processome > pre-40S ribosomal subunit nuclear assembly

Genes assigned to this bin (1):
- PGR004G2143
